Carbohydrate-active enzymes of one genome, by CAZy family (locus or protein name [GenBank protein]).
Glycoside Hydrolases (GH) in 59 proteins; GlycosylTransferases (GT) in 42 proteins; Carbohydrate Esterases (CE) in 5 proteins; Carbohydrate-Binding Modules (CBM) in 10 proteins

GH1
  GIJ02_27815 (AscB) [QGG66969.1]
  GIJ02_14460 [QGG64619.1]
  GIJ02_05285 (AscB) [QGG63018.1]
  GIJ02_04225 [QGG62827.1]
GH2
  GIJ02_03260 (EbgA) [QGG62652.1]
  GIJ02_21670 [QGG65885.1]
GH3
  GIJ02_18505 (BglX) [QGG65324.1]
  GIJ02_10990 (NagZ) [QGG64031.1]
GH4
  GIJ02_25420 (MelA) [QGG66549.1]
  GIJ02_15650 [QGG64825.1]
GH8
  GIJ02_01005 (BcsZ) [QGG62232.1]
GH13
  GIJ02_24505 (TreC) [QGG66386.1]
  GIJ02_16670 (AmyA) [QGG65013.1]
  GIJ02_00760 (MalS) [QGG62187.1]
GH23
  GIJ02_05915 (MltF) [QGG63127.1]
  GIJ02_23650 (SltY) [QGG66241.1]
  GIJ02_28630 [QGG67337.1]
  GIJ02_11785 (EmtA) [QGG64175.1]
  GIJ02_03835 (MltC) [QGG67014.1]
GH23+CBM50+CBM50
  GIJ02_22540 (MltD) [QGG66044.1]
GH24
  GIJ02_28725 [QGG67356.1]
  GIJ02_12725 [QGG64311.1]
  GIJ02_13535 [QGG64452.1]
  GIJ02_14695 [QGG64661.1]
  GIJ02_07620 [QGG63439.1]
  GIJ02_17025 [QGG65074.1]
  GIJ02_20585 [QGG65688.1]
  GIJ02_07900 [QGG63481.1]
  GIJ02_10340 [QGG63913.1]
  GIJ02_09865 [QGG63825.1]
  GIJ02_11260 [QGG64077.1]
  GIJ02_19155 [QGG65432.1]
  GIJ02_18305 [QGG65286.1]
  GIJ02_25910 [QGG66638.1]
GH25
  GIJ02_18000 [QGG65231.1]
GH31
  GIJ02_00245 (YicI) [QGG62087.1]
  GIJ02_27005 (YihQ) [QGG66829.1]
GH32
  GIJ02_06870 [QGG63304.1]
GH37
  GIJ02_11805 (TreA) [QGG64179.1]
  GIJ02_01065 (TreF) [QGG62244.1]
GH38
  GIJ02_19590 (MngB) [QGG65503.1]
  GIJ02_16305 [QGG64948.1]
GH63
  GIJ02_03240 [QGG62648.1]
GH65
  GIJ02_13210 (YcjT) [QGG64394.1]
GH73
  GIJ02_10865 (FlgJ) [QGG64006.1]
GH77
  GIJ02_01600 (MalQ) [QGG62343.1]
GH102
  GIJ02_04745 (MltA) [QGG62915.1]
GH103
  GIJ02_05360 (MltB) [QGG63033.1]
GH186
  GIJ02_10705 (MdoG) [QGG67076.1]
  GIJ02_13895 [QGG64519.1]
GHnc
  GIJ02_28395 [QGG67299.1]
  GIJ02_00765 [QGG62188.1]
  GIJ02_25260 (EtgA) [QGG67220.1]
  GIJ02_04510 [QGG62875.1]
  GIJ02_10940 (YceG) [QGG64021.1]
GT2
  GIJ02_00515 (WaaH) [QGG62140.1]
  GIJ02_17675 [QGG65174.1]
  GIJ02_00995 (BcsA) [QGG62230.1]
  GIJ02_21590 [QGG65871.1]
  GIJ02_17795 (WcaA) [QGG65197.1]
  GIJ02_07380 (ArnC) [QGG63398.1]
  GIJ02_17775 (WcaE) [QGG65193.1]
  GIJ02_10710 (MdoH) [QGG63976.1]
GT2+GT25
  GIJ02_22250 (fragment) [QGG65994.1]
GT4
  GIJ02_00450 [QGG62127.1]
  GIJ02_17720 (WcaL) [QGG65183.1]
  GIJ02_00475 [QGG62132.1]
  GIJ02_17655 [QGG65171.1]
  GIJ02_17750 (WcaI) [QGG65189.1]
GT5
  GIJ02_01525 (GlgA) [QGG62330.1]
GT8
  GIJ02_00470 [QGG62131.1]
  GIJ02_00460 (WaaO) [QGG62129.1]
GT9
  GIJ02_00445 (RfaQ) [QGG62126.1]
  GIJ02_00490 (RfaF) [QGG62135.1]
  GIJ02_00485 (RfaC) [QGG62134.1]
GT19
  GIJ02_22690 (LpxB) [QGG66067.1]
GT20
  GIJ02_16510 (OtsA) [QGG64987.1]
GT26
  GIJ02_27435 (RffM) [QGG66902.1]
GT28
  GIJ02_23140 (MurG) [QGG66149.1]
GT30
  GIJ02_00440 [QGG62125.1]
GT35
  GIJ02_01530 [QGG62331.1]
  GIJ02_01595 (MalP) [QGG62342.1]
GT44
  GIJ02_25105 (Efa1) [QGG66493.1]
GT51
  GIJ02_06110 (PbpC) [QGG63165.1]
  GIJ02_02580 (MtgA) [QGG62523.1]
  GIJ02_01700 (MrcA) [QGG62363.1]
  GIJ02_22855 (MrcB) [QGG66098.1]
GT56
  GIJ02_27445 (RffT) [QGG66904.1]
GT83
  GIJ02_07365 (ArnT) [QGG63395.1]
GT119
  GIJ02_20050 (MrdB) [QGG65583.1]
  GIJ02_23145 (FtsW) [QGG66150.1]
GT120
  GIJ02_27440 (WzyE) [QGG66903.1]
GT121
  GIJ02_00480 (RfaL) [QGG62133.1]
GTnc
  GIJ02_20415 (NrfB) [QGG65655.1]
  GIJ02_17785 (WcaC) [QGG65195.1]
  GIJ02_25090 (NleB) [QGG66491.1]
CE8
  GIJ02_19375 [QGG65470.1]
CE9
  GIJ02_19855 (NagA) [QGG65552.1]
  GIJ02_02950 (NagA) [QGG62594.1]
CE11
  GIJ02_23110 (LpxC) [QGG66143.1]
CEnc
  GIJ02_24135 [QGG66330.1]
CBM34+GH13
  GIJ02_21410 (MalZ) [QGG65839.1]
  GIJ02_16255 [QGG64940.1]
CBM48+GH13
  GIJ02_01515 (GlgX) [QGG62328.1]
  GIJ02_01510 (GlgB) [QGG62327.1]
CBM50
  GIJ02_16315 (MepM) [QGG64950.1]
  GIJ02_04415 [QGG62863.1]
  GIJ02_05115 (NlpD) [QGG62986.1]
  GIJ02_05535 (KbP) [QGG63063.1]
CBM69
  GIJ02_16285 [QGG64944.1]

This is Escherichia coli AUSMDU00014361.